Membrane Metabolism in Pedobacter rhizosphaerae DSM 18610
Subsystem of EMBL GEMs Pedobacter rhizosphaerae DSM 18610, a genome-scale metabolic model of Pedobacter rhizosphaerae DSM 18610. It holds 10 reactions and 1 gene.
The model file names no subsystems; reactions are grouped by the subsystem or pathway that their identifiers have in BiGG, VMH, KEGG or MetaCyc, so a group may be only a fragment of its pathway.

1. FASm220
   3 H+ + (S)-Methylmalonyl-CoA + 2 Nicotinamide adenine dinucleotide phosphate - reduced + Arachidic acid → CO2 + Coenzyme A + H2O + 2 Nicotinamide adenine dinucleotide phosphate + Methyl behenic acid  (cytosol)
   Genes: WP_090886885.1

2. FASm240
   3 H+ + (S)-Methylmalonyl-CoA + 2 Nicotinamide adenine dinucleotide phosphate - reduced + Methyl behenic acid → CO2 + Coenzyme A + H2O + 2 Nicotinamide adenine dinucleotide phosphate + Dimethyl lignoceric acid  (cytosol)
   Genes: WP_090886885.1

3. FASm260
   3 H+ + (S)-Methylmalonyl-CoA + 2 Nicotinamide adenine dinucleotide phosphate - reduced + Dimethyl lignoceric acid → CO2 + Coenzyme A + H2O + 2 Nicotinamide adenine dinucleotide phosphate + Tri-methyl hexacosanoate  (cytosol)
   Genes: WP_090886885.1

4. FASm280
   3 H+ + (S)-Methylmalonyl-CoA + 2 Nicotinamide adenine dinucleotide phosphate - reduced + Tri-methyl hexacosanoate → CO2 + Coenzyme A + H2O + 2 Nicotinamide adenine dinucleotide phosphate + Tetra-methyl octacosanoate  (cytosol)
   Genes: WP_090886885.1

5. PDIMAS
   2 H+ + 2 Tetra-methyl octacosanoate + Phthiocerol A → 2 H2O + Phthiocerol dimycocerosate A (Mtb)  (cytosol)

6. GGLUCT2
   5 L Glutamyl L alanine → L-Alanine + 5-Oxoproline  (cytosol)

7. PREPTHS
   14 H+ + 2 Malonyl-CoA + 2 (S)-Methylmalonyl-CoA + 10 Nicotinamide adenine dinucleotide phosphate - reduced + Eicosanoyl-ACP (n-C20:0) → 2 CO2 + 4 Coenzyme A + 5 H2O + 10 Nicotinamide adenine dinucleotide phosphate + Phthiocerol precursor bound ACP  (cytosol)

8. PREPHACPH
   H2O + Phthiocerol precursor bound ACP → Acyl carrier protein + H+ + Phthiocerol precursor  (cytosol)

9. PHTHDLS
   H+ + Phthiocerol precursor → CO2 + Phthiodolone  (cytosol)

10. PHTHS
   S-Adenosyl-L-methionine + Nicotinamide adenine dinucleotide phosphate - reduced + Phthiodolone → S-Adenosyl-L-homocysteine + Nicotinamide adenine dinucleotide phosphate + Phthiocerol A  (cytosol)